ammonium transport

Organism: Cucumis melo
Source: MuskmelonCyc enzyme list, placed on PMN pathways by enzyme name (computationally predicted pathway/genome database)

Identifier: PWY-5986
Pathway class: Nitrogen Compound Metabolism; Transport
Evidence in the reference record: experimental
References: PMID 17026539

Summary (from the reference record of this pathway):
Ammonium transport is necessary to transport ammonium from the soil into the root plasma. They play a role in making available ammonium for several metabolic processes, like the conversion of glycine to serine in the photorespiratory nitrogen cycle, deamination of pheylalanine, and degradation of amino acids. The protonated form of ammonium is the one that is available from the soil. It is common in the cytosol, mitochondria, vacoules and in the phloem and xylem of plants. Physiological studies have shown that there are two types of ammonium transporters, HAT and LAT i.e high and low affinity transporters in plants [PMID 1261225]. The expression of these transporters in shoots and roots indicate that they could be involved in intracellular transport within the plant in addition to transporting ammonium from the soil across the root plasma membrane [PMID 14701935]. These are transmembrane proteins belonging to ammonium transporter/methylamine permease/rhesus (AMT/MEP/Rh) protein family, present in all organisms [PMID 17026539].

Steps:
1. ammonium [out] => ammonium [in]
   enzyme: ammonium transporter, encoded by MELO3C007948.2, MELO3C018350.2, MELO3C011231.2, MELO3C023074.2, MELO3C006363.2

Genes (5): MELO3C007948.2, MELO3C018350.2, MELO3C011231.2, MELO3C023074.2, MELO3C006363.2
